Hypericibacter-adhaerens (paromita98/RECONSTRUCTION-OF-GENOME-SCALE-METABOLIC-MODEL): L-phenylalanine degradation VI (Stickland reaction)
Organism: Hypericibacter adhaerens
19 reactions and 12 genes.

1. L-Tryptophan:2-oxoglutarate aminotransferase (rxn00483_c0), EC 2.6.1.1, 2.6.1.57, 2.6.1.27
   2-Oxoglutarate + L-Tryptophan <=> L-Glutamate + Indolepyruvate  (cytosol)
   Genes: NZ_CP042582_1_1110883_1112049 or NZ_CP042582_1_1936858_1938024 or NZ_CP042582_1_2632796_2633956

2. L-Phenylalanine:2-oxoglutarate aminotransferase (rxn00493_c0), EC 2.6.1.1, 2.6.1.57, 2.6.1.27
   2-Oxoglutarate + L-Phenylalanine <=> L-Glutamate + Phenylpyruvate  (cytosol)
   Genes: NZ_CP042582_1_1110883_1112049 or NZ_CP042582_1_1936858_1938024 or NZ_CP042582_1_2632796_2633956

3. 5-Hydroxy-L-tryptophan:2-oxoglutarate aminotransferase (rxn01947_c0), EC 2.6.1.1, 2.6.1.57, 2.6.1.27
   2-Oxoglutarate + 5-Hydroxy-L-tryptophan <=> L-Glutamate + 5-Hydroxyindolepyruvate  (cytosol)
   Genes: NZ_CP042582_1_1110883_1112049 or NZ_CP042582_1_1936858_1938024 or NZ_CP042582_1_2632796_2633956

4. Phenyllactate:NAD+ oxidoreductase (rxn00997_c0), EC 1.1.1.110, 1.1.1.222
   NAD + PLCT <=> H+ + NADH + Phenylpyruvate  (cytosol)

5. Phenyllactate:NADP+ oxidoreductase (rxn00998_c0), EC 1.1.1.110, 1.1.1.222
   NADP + PLCT <=> H+ + NADPH + Phenylpyruvate  (cytosol)

6. Indolelactate:NAD+ oxidoreductase (rxn01447_c0), EC 1.1.1.110, 1.1.1.222
   NAD + Indolelactate <=> H+ + NADH + Indolepyruvate  (cytosol)

7. 4-hydroxyphenyllactate:NAD+ oxidoreductase (rxn02392_c0), EC 1.1.1.110, 1.1.1.222
   NAD + HPL <=> H+ + NADH + p-hydroxyphenylpyruvate  (cytosol)

8. (R)-3-(4-hydroxyphenyl)lactate:NAD+ 2-oxidoreductase (rxn02393_c0), EC 1.1.1.110, 1.1.1.222
   NAD + (R)-3-(4-Hydroxyphenyl)lactate <=> H+ + NADH + p-hydroxyphenylpyruvate  (cytosol)

9. 4-Hydroxyphenyllactate:NADP+ oxidoreductase (rxn02394_c0), EC 1.1.1.110, 1.1.1.222
   NADP + HPL <=> H+ + NADPH + p-hydroxyphenylpyruvate  (cytosol)

10. (R)-3-(4-hydroxyphenyl)lactate:NADP+ 2-oxidoreductase (rxn02395_c0), EC 1.1.1.110, 1.1.1.222
   NADP + (R)-3-(4-Hydroxyphenyl)lactate <=> H+ + NADPH + p-hydroxyphenylpyruvate  (cytosol)

11. (E)-cinnamoyl-CoA:(R)-phenyllactate CoA-transferase (rxn07603_c0), EC 2.8.3.17
   H+ + PLCT + Cinnamoyl-CoA => (E)-Cinnamate + (R)-Phenyllactyl-CoA  (cytosol)

12. 3-(aryl)acrylate reductase (rxn40746_c0), EC 1.3.8.15
   (E)-Cinnamate + ETF-Reduced => H+ + ETF-Oxidized + Phenylpropanoate  (cytosol)
   Genes: NZ_CP042582_1_129520_130635 or NZ_CP042582_1_2119957_2121102 or NZ_CP042582_1_2266383_2267513 or NZ_CP042582_1_2273808_2274941 or NZ_CP042582_1_2707180_2706050 or NZ_CP042582_1_290827_291939 or NZ_CP042582_1_3381616_3380483 or NZ_CP042582_1_3826942_3828039 or NZ_CP042582_1_5764136_5763042

13. (R)-3-(aryl)lactoyl-CoA dehydratase (rxn43002_c0), EC 4.2.1.175
   (R)-Phenyllactyl-CoA => H2O + H+ + Cinnamoyl-CoA  (cytosol)

14. (R)-3-(aryl)lactoyl-CoA dehydratase (rxn40939_c0), EC 4.2.1.175
   (R)-3-(indol-3-yl)lactoyl-CoA => H2O + (E)-3-(indol-3-yl)acryloyl-CoA  (cytosol)

15. 3-(aryl)acryloyl-CoA:(R)-3-(aryl)lactate CoA-transferase (rxn43343_c0), EC 2.8.3.17
   Indolelactate + (E)-3-(indol-3-yl)acryloyl-CoA <=> (R)-3-(indol-3-yl)lactoyl-CoA + (2E)-3-(1H-indol-3-yl)prop-2-enoate  (cytosol)

16. 3-(aryl)acrylate reductase (rxn45361_c0), EC 1.3.8.15
   ETF-Reduced + (2E)-3-(1H-indol-3-yl)prop-2-enoate => H+ + ETF-Oxidized + 3-(1H-indol-3-yl)propanoate  (cytosol)
   Genes: NZ_CP042582_1_129520_130635 or NZ_CP042582_1_2119957_2121102 or NZ_CP042582_1_2266383_2267513 or NZ_CP042582_1_2273808_2274941 or NZ_CP042582_1_2707180_2706050 or NZ_CP042582_1_290827_291939 or NZ_CP042582_1_3381616_3380483 or NZ_CP042582_1_3826942_3828039 or NZ_CP042582_1_5764136_5763042

17. (R)-3-(aryl)lactoyl-CoA dehydratase (rxn44705_c0), EC 4.2.1.175
   (2R)-2-hydroxy-3-(4-hydroxyphenyl)propanoyl-CoA => H2O + 4-Coumaroyl-CoA  (cytosol)

18. 3-(aryl)acryloyl-CoA:(R)-3-(aryl)lactate CoA-transferase (rxn46948_c0), EC 2.8.3.17
   4-Coumaroyl-CoA + (R)-3-(4-Hydroxyphenyl)lactate <=> 4-Coumarate + (2R)-2-hydroxy-3-(4-hydroxyphenyl)propanoyl-CoA  (cytosol)

19. 3-(aryl)acrylate reductase (rxn46031_c0), EC 1.3.8.15
   4-Coumarate + ETF-Reduced => H+ + ETF-Oxidized + Phloretate  (cytosol)
   Genes: NZ_CP042582_1_129520_130635 or NZ_CP042582_1_2119957_2121102 or NZ_CP042582_1_2266383_2267513 or NZ_CP042582_1_2273808_2274941 or NZ_CP042582_1_2707180_2706050 or NZ_CP042582_1_290827_291939 or NZ_CP042582_1_3381616_3380483 or NZ_CP042582_1_3826942_3828039 or NZ_CP042582_1_5764136_5763042